RYR2: predicted functional interactions
Reactome functional interaction network. Organism: Homo sapiens.

RYR2 has a predicted functional interaction (classifier score) with CACNA1C (0.94), CAMK2D (0.94), CFTR (0.92), KCNN4 (0.88), PRKACA (0.94), RYR1 (0.97), RYR3 (0.93), SNTA1 (0.92).